Organism: Petunia axillaris
Source: MapMan bin assignment (PLAZA 5.0)

Genes assigned to this bin (1):
- Peaxi162Scf00450g00316

MapMan bin: Photosynthesis > photophosphorylation > photosystem II > photosynthetic acclimation > non-photochemical quenching (NPQ) > qE/qZ-type quenching > xanthophyll cycle > zeaxanthin epoxidase (ZEP)
Identifier: 1.1.1.5.3.1.2.2
Parent bin: Photosynthesis > photophosphorylation > photosystem II > photosynthetic acclimation > non-photochemical quenching (NPQ) > qE/qZ-type quenching > xanthophyll cycle
